Cell cycle organisation > DNA replication > preinitiation > origin recognition complex > component ORC3
Cenchrus purpureus, MapMan bin assignment (PLAZA 5.0)

Identifier: 13.2.1.1.3
Parent bin: Cell cycle organisation > DNA replication > preinitiation > origin recognition complex

Genes assigned to this bin (7):
- GWHGAORA014619
- GWHGAORA017918
- GWHGAORA031862
- GWHGAORA034623
- GWHGAORA048623
- GWHGAORA052523
- GWHGAORA065115
